Organism: Dermacoccus nishinomiyaensis M25, genome GCF_000725405.1 (Actinomycetota); 2 of 2 orthologous groups of one pathway present.

- AceA, Isocitrate lyase (COG2224; EC 4.1.3.1): HX89_RS09370 (WP_006944896.1, 427 aa)
  D-threo-isocitrate = glyoxylate + succinate
- AceB, Malate synthase (COG2225; EC 2.3.3.9): HX89_RS09380 (WP_038568819.1, 545 aa), HX89_RS13175 (WP_038569772.1, 723 aa)
  glyoxylate + acetyl-CoA + H2O = (S)-malate + CoA + H(+)

Pathway or system: TCA cycle, glyoxylate bypass.
